Oxidative phosphorylation - Methylacidiphilum caldifontis
KEGG pathway mcao00190
Organism: Methylacidiphilum caldifontis (Prokaryotes > Bacteria > Verrucomicrobiota > Methylacidiphilum)
Genes are placed on KEGG's reference pathway by orthology. The organism may not use every step.
Class: Metabolism > Energy metabolism

## Reactions
- Succinate + Quinone => Fumarate + Hydroquinone. Quinone + Succinate <=> Hydroquinone + Fumarate (R02164, EC 1.3.5.1). Catalysed by succinate dehydrogenase flavoprotein subunit: IT6_07970; succinate dehydrogenase iron-sulfur subunit: IT6_07975; succinate dehydrogenase cytochrome b subunit: IT6_07965.
- Ubiquinone + NADH + H+ => Ubiquinol + NAD+. Ubiquinone + NADH + H+ + 4 H+ <=> Ubiquinol + NAD+ + 4 H+ (R11945, EC 7.1.1.2). Catalysed by NADH-quinone oxidoreductase subunit A: IT6_05870; NADH-quinone oxidoreductase subunit B: nuoB (IT6_07275); NADH-quinone oxidoreductase subunit C: IT6_07280; NADH-quinone oxidoreductase subunit D: nuoD (IT6_07285); NADH-quinone oxidoreductase subunit E: IT6_07290; NADH-quinone oxidoreductase subunit F: nuoF (IT6_07295); NADH-quinone oxidoreductase subunit G: IT6_07300; NADH-quinone oxidoreductase subunit H: IT6_07305; NADH-quinone oxidoreductase subunit I: IT6_05560; NADH-quinone oxidoreductase subunit J: IT6_05555; NADH-quinone oxidoreductase subunit K: nuoK (IT6_05550); NADH-quinone oxidoreductase subunit L: nuoL (IT6_05545); NADH-quinone oxidoreductase subunit M: IT6_05540; NADH-quinone oxidoreductase subunit N: IT6_05535.

## Other genes on the map
- cyoE (IT6_10245): protoheme IX farnesyltransferase [K02257; EC 2.5.1.141]
- IT6_04525: cytochrome C oxidase subunit IV family protein [K02277; EC 7.1.1.9]
- IT6_04530: heme-copper oxidase subunit III [K02276; EC 7.1.1.9]
- IT6_07530: cbb3-type cytochrome c oxidase subunit I [K02274; EC 7.1.1.9]
- IT6_00710: cbb3-type cytochrome c oxidase subunit I [K02274; EC 7.1.1.9]
- IT6_01405: cbb3-type cytochrome c oxidase subunit I [K02274; EC 7.1.1.9]
- IT6_04535: cbb3-type cytochrome c oxidase subunit I [K02274; EC 7.1.1.9]
- IT6_00715: cytochrome c oxidase subunit II [K02275; EC 7.1.1.9]
- IT6_01410: cytochrome c oxidase subunit II [K02275; EC 7.1.1.9]
- IT6_04505: hypothetical protein [K02275; EC 7.1.1.9]
- IT6_10250: COX15/CtaA family protein [K02259; EC 1.17.99.9]
- IT6_04550: cytochrome oxidase [K00404; EC 7.1.1.9]
- IT6_04545: cbb3-type cytochrome c oxidase subunit II [K00405]
- IT6_04515: hypothetical protein [K00407]
- IT6_06205: F0F1 ATP synthase subunit alpha [K02111; EC 7.1.2.2, 7.2.2.1]
- IT6_02165: F0F1 ATP synthase subunit alpha [K02111; EC 7.1.2.2, 7.2.2.1]
- atpD (IT6_06215): F0F1 ATP synthase subunit beta [K02112; EC 7.1.2.2, 7.2.2.1]
- IT6_02195: F0F1 ATP synthase subunit beta [K02112; EC 7.1.2.2, 7.2.2.1]
- atpG (IT6_06210): ATP synthase F1 subunit gamma [K02115]
- IT6_02160: F0F1 ATP synthase subunit gamma [K02115]
- atpC (IT6_06220): ATP synthase F1 subunit epsilon [K02114]
- IT6_02190: hypothetical protein [K02114]
- atpB (IT6_06185): F0F1 ATP synthase subunit A [K02108]
- IT6_02180: F0F1 ATP synthase subunit A [K02108]
- atpF (IT6_06195): F0F1 ATP synthase subunit B [K02109]
- IT6_02170: F0F1 ATP synthase subunit delta [K02109]
- IT6_06190: ATPase [K02110]
- atpE (IT6_02175): ATP synthase F0 subunit C [K02110]
- IT6_02935: HAD-IC family P-type ATPase [K01535; EC 7.1.2.1]
- IT6_04195: inorganic diphosphatase [K01507; EC 3.6.1.1]
- ppk1 (IT6_10205): polyphosphate kinase 1 [K00937; EC 2.7.4.1]

## Modules complete in this genome
- NADH:quinone oxidoreductase, prokaryotes (M00144)
- Cytochrome c oxidase, prokaryotes (M00155)
